EMBL GEMs Mucilaginibacter lappiensis ATCC BAA 1855: Transport, extracellular
Organism: Mucilaginibacter lappiensis ATCC BAA 1855
32 reactions and 20 genes.
The model file names no subsystems; reactions are grouped by the subsystem or pathway that their identifiers have in BiGG, VMH, KEGG or MetaCyc, so a group may be only a fragment of its pathway.

1. Acetaldehyde reversible transport (ACALDt)
   Acetaldehyde [extracellular space] ⇌ Acetaldehyde [cytosol]
   Genes: none (spontaneous)

2. N-acetylneuraminate proton symport (ACNAMt2)
   N-Acetylneuraminate [extracellular space] + H+ [extracellular space] → N-Acetylneuraminate [cytosol] + H+ [cytosol]
   Genes: WP_084192062.1

3. L arganine reversible transport via proton symport (ARGt2r)
   L-Arginine [extracellular space] + H+ [extracellular space] → L-Arginine [cytosol] + H+ [cytosol]
   Genes: WP_076378480.1 or (WP_076369396.1 and WP_076378480.1)

4. Aspartate transport via proton symport (2 H) (ASPt2_2)
   L-Aspartate [extracellular space] + 2 H+ [extracellular space] → L-Aspartate [cytosol] + 2 H+ [cytosol]
   Genes: WP_076373345.1

5. Benzoate transport (diffusion) (BZt)
   Benzoate [extracellular space] ⇌ Benzoate [cytosol]
   Genes: none (spontaneous)

6. Choline transport via proton symport (CHLt2)
   Choline [extracellular space] + H+ [extracellular space] ⇌ Choline [cytosol] + H+ [cytosol]

7. CO2 transporter via diffusion (CO2t)
   CO2 [extracellular space] ⇌ CO2 [cytosol]
   Genes: none (spontaneous)

8. Deoxyadenosine transport in via proton symport (DADNt2)
   Deoxyadenosine [extracellular space] + H+ [extracellular space] → Deoxyadenosine [cytosol] + H+ [cytosol]
   Genes: WP_076373184.1

9. Deoxycytidine transport in via proton symport (DCYTt2)
   Deoxycytidine [extracellular space] + H+ [extracellular space] → Deoxycytidine [cytosol] + H+ [cytosol]
   Genes: WP_076373184.1

10. Deoxyguanosine transport in via proton symport (DGSNt2)
   Deoxyguanosine [extracellular space] + H+ [extracellular space] → Deoxyguanosine [cytosol] + H+ [cytosol]
   Genes: WP_076373184.1

11. Deoxyinosine transport in via proton symport (DINSt2)
   Deoxyinosine [extracellular space] + H+ [extracellular space] → Deoxyinosine [cytosol] + H+ [cytosol]
   Genes: WP_076373184.1

12. Deoxyuridine transport in via proton symport (DURIt2)
   Deoxyuridine [extracellular space] + H+ [extracellular space] → Deoxyuridine [cytosol] + H+ [cytosol]
   Genes: WP_076373184.1

13. L-fucose transport via proton symport (FUCt)
   L-Fucose [extracellular space] + H+ [extracellular space] ⇌ L-Fucose [cytosol] + H+ [cytosol]
   Genes: WP_076372731.1

14. Fumarate transport via proton symport (2 H) (FUMt2_2)
   Fumarate [extracellular space] + 2 H+ [extracellular space] → Fumarate [cytosol] + 2 H+ [cytosol]
   Genes: WP_076373345.1

15. D-glucose transport in via proton symport (GLCt2)
   D-Glucose [extracellular space] + H+ [extracellular space] → D-Glucose [cytosol] + H+ [cytosol]
   Genes: WP_076376164.1

16. Guanosine transport in via proton symport (GSNt2)
   Guanosine [extracellular space] + H+ [extracellular space] → Guanosine [cytosol] + H+ [cytosol]
   Genes: WP_076373184.1

17. Glutathione transport (GTHRDt2)
   Reduced glutathione [extracellular space] → Reduced glutathione [cytosol]

18. H2O transport via diffusion (H2Ot)
   H2O [extracellular space] ⇌ H2O [cytosol]
   Genes: WP_076369376.1 (can also be spontaneous)

19. H2St
   Hydrogen sulfide [extracellular space] ⇌ Hydrogen sulfide [cytosol]
   Genes: none (spontaneous)

20. Potassium reversible transport  via proton symport (Kt2r)
   H+ [extracellular space] + Potassium [extracellular space] → H+ [cytosol] + Potassium [cytosol]
   Genes: WP_076372378.1 or WP_084192170.1

21. Lactose transport via proton symport (LCTSt)
   H+ [extracellular space] + Lactose [extracellular space] ⇌ H+ [cytosol] + Lactose [cytosol]

22. Malate transport via proton symport (2 H) (MALt2_2)
   2 H+ [extracellular space] + L-Malate [extracellular space] → 2 H+ [cytosol] + L-Malate [cytosol]
   Genes: WP_076373345.1

23. Sodium proton antiporter  HNA is 11 (NAt3_1)
   Sodium [cytosol] + H+ [extracellular space] → H+ [cytosol] + Sodium [extracellular space]
   Genes: WP_076373662.1 or WP_076377090.1 or WP_076377687.1

24. Ammonia reversible transport (NH4t)
   Ammonium [extracellular space] ⇌ Ammonium [cytosol]
   Genes: WP_076374188.1 or WP_076377809.1 (can also be spontaneous)

25. O2 transport  diffusion (O2t)
   O2 [extracellular space] ⇌ O2 [cytosol]
   Genes: none (spontaneous)

26. Phosphate reversible transport via symport (PIt2r)
   H+ [extracellular space] + Phosphate [extracellular space] ⇌ H+ [cytosol] + Phosphate [cytosol]
   Genes: WP_076371687.1 or WP_084192355.1

27. Putrescine/ornithine antiporter (PTRCORNt7)
   Ornithine [cytosol] + Putrescine [extracellular space] ⇌ Putrescine [cytosol] + Ornithine [extracellular space]
   Genes: WP_076369314.1

28. Spermidine transport out via proton antiport (SPMDt3)
   Spermidine [cytosol] + H+ [extracellular space] → H+ [cytosol] + Spermidine [extracellular space]
   Genes: WP_076373585.1

29. Succinate transport via proton symport (2 H) (SUCCt2_2)
   2 H+ [extracellular space] + Succinate [extracellular space] → 2 H+ [cytosol] + Succinate [cytosol]
   Genes: WP_076373345.1

30. Succinate transport via proton symport (SUCCt2r)
   H+ [extracellular space] + Succinate [extracellular space] ⇌ H+ [cytosol] + Succinate [cytosol]
   Genes: WP_084192337.1

31. Uridine transport in via proton symport (URIt2)
   H+ [extracellular space] + Uridine [extracellular space] → H+ [cytosol] + Uridine [cytosol]
   Genes: WP_076373184.1

32. Xanthosine transport in via proton symport (XTSNt2)
   H+ [extracellular space] + Xanthosine [extracellular space] ⇌ H+ [cytosol] + Xanthosine [cytosol]
   Genes: WP_076373184.1